EMBL GEMs Acidihalobacter ferrooxidans V8: Vitamins and Cofactor Biosynthesis
Organism: Acidihalobacter ferrooxidans V8
6 reactions and 4 genes.
The model file names no subsystems; reactions are grouped by the subsystem or pathway that their identifiers have in BiGG, VMH, KEGG or MetaCyc, so a group may be only a fragment of its pathway.

- 4-Amino-5-hydroxymethyl-2-methylpyrimidine + CTP => 4-Amino-2-methyl-5-phosphomethylpyrimidine + CDP + H+ in the cytosol. Hydroxymethylpyrimidine kinase (CTP), encoded by WP_076835645.1.
- 4-Amino-5-hydroxymethyl-2-methylpyrimidine + UTP => 4-Amino-2-methyl-5-phosphomethylpyrimidine + H+ + UDP in the cytosol. Hydroxymethylpyrimidine kinase (UTP), encoded by WP_076835645.1.
- 4-Amino-5-hydroxymethyl-2-methylpyrimidine + GTP => 4-Amino-2-methyl-5-phosphomethylpyrimidine + GDP + H+ in the cytosol. Hydroxymethylpyrimidine kinase (GTP), encoded by WP_076835645.1.
- 2-C-methyl-D-erythritol 2,4-cyclodiphosphate + H+ + Ferredoxin (reduced form 4:2) => 1-hydroxy-2-methyl-2-(E)-butenyl 4-diphosphate + H2O + Ferredoxin (oxidized form 4:2) in the cytosol. 2C-methyl-D-erythritol 2,4 cyclodiphosphate dehydratase, encoded by WP_076836847.1.
- D-4'-Phosphopantothenate + CTP + L-Cysteine => N-((R)-4-Phosphopantothenoyl)-L-cysteine + CDP + H+ + Phosphate in the cytosol. Phosphopantothenate-cysteine ligase (EC 6.3.2.5), encoded by WP_076837503.1.
- 3 FAD + Protoporphyrinogen IX => 3 FADH2 + Protoporphyrin in the cytosol. Protoporphyrinogen oxidase (anaerobic, FAD), encoded by WP_076837776.1.

Genes: WP_076835645.1, WP_076836847.1, WP_076837503.1, WP_076837776.1